Target: Lax1
Organism: Mus musculus (translated from human by orthology)
Evidence: text mining, prediction, high-throughput screens or automatic expansion of pathway diagrams; not curated as such by hand
Identifier: Q8BHB3
Protein name: Lymphocyte transmembrane adapter 1

Text-mined or predicted regulation:
- Transcription factors without a cited paper, each regulates transcription of Lax1: Cebpa, Ctcf, Esr1, Ets1, Fos, Foxa1, Gata2, Stat1 [PAZAR, DoRothEA confidence D]